Organism: Solanum melongena
Source: EggplantCyc enzyme list, placed on PMN pathways by enzyme name (computationally predicted pathway/genome database)

Steps:
1. H+ + pyruvate + D-glyceraldehyde 3-phosphate => 1-deoxy-D-xylulose 5-phosphate + CO2 (EC 2.2.1.7)
   enzyme: 1-deoxy-D-xylulose-5-phosphate synthase, encoded by SME2.5_00257.1_G00011.1, SME2.5_01365.1_G00007.1, SME2.5_09348.1_G00002.1
2. 1-deoxy-D-xylulose 5-phosphate + NADPH + H+ => 2-C-methyl-D-erythritol 4-phosphate + NADP+ (EC 1.1.1.267)
   enzyme: 1-deoxy-D-xylulose 5-phosphate reductoisomerase, encoded by SME2.5_01365.1_G00007.1
3. H+ + 2-C-methyl-D-erythritol 4-phosphate + CTP => 4-(cytidine 5'-diphospho)-2-C-methyl-D-erythritol + diphosphate (EC 2.7.7.60)
   enzyme: 2-C-methyl-D-erythritol 4-phosphate cytidylyltransferase, encoded by SME2.5_07025.1_G00001.1
4. 4-(cytidine 5'-diphospho)-2-C-methyl-D-erythritol + ATP => H+ + 2-phospho-4-(cytidine 5'-diphospho)-2-C-methyl-D-erythritol + ADP (EC 2.7.1.148)
   enzyme: 4-(cytidine 5'-diphospho)-2-C-methyl-D-erythritol kinase, encoded by SME2.5_00121.1_G00014.1
5. 2-phospho-4-(cytidine 5'-diphospho)-2-C-methyl-D-erythritol => 2-C-methyl-D-erythritol-2,4-cyclodiphosphate + CMP (EC 4.6.1.12)
   enzyme: 2-C-methyl-D-erythritol 2,4-cyclodiphosphate synthase, encoded by SME2.5_01363.1_G00011.1
6. 2-C-methyl-D-erythritol-2,4-cyclodiphosphate + 2 reduced ferredoxin [iron-sulfur] cluster + H+ => (E)-4-hydroxy-3-methylbut-2-en-1-yl diphosphate + 2 oxidized ferredoxin [iron-sulfur] cluster + H2O (EC 1.17.7.1)
   enzyme: 4-hydroxy-3-methylbut-2-en-1-yl diphosphate synthase, encoded by SME2.5_00381.1_G00011.1
7. (E)-4-hydroxy-3-methylbut-2-en-1-yl diphosphate + 2 reduced ferredoxin [iron-sulfur] cluster + 2 H+ => 3-methylbut-3-en-1-yl diphosphate + 2 oxidized ferredoxin [iron-sulfur] cluster + H2O (EC 1.17.7.4)
   enzyme: isopentenyl-diphosphate:NAD(P)+ oxidoreductase, encoded by SME2.5_01379.1_G00003.1
8. 3-methylbut-3-en-1-yl diphosphate <=> prenyl diphosphate (EC 5.3.3.2)
   enzyme: isopentenyl-diphosphate Delta-isomerase, encoded by SME2.5_02523.1_G00008.1, SME2.5_00668.1_G00005.1, SME2.5_06988.1_G00003.1
9. (E)-4-hydroxy-3-methylbut-2-en-1-yl diphosphate + 2 reduced ferredoxin [iron-sulfur] cluster + 2 H+ => prenyl diphosphate + 2 oxidized ferredoxin [iron-sulfur] cluster + H2O (EC 1.17.7.4)
   enzyme: dimethylallyl-diphosphate:NAD(P)+ oxidoreductase, encoded by SME2.5_01379.1_G00003.1
   follows step 6

Genes (11): SME2.5_00257.1_G00011.1, SME2.5_01365.1_G00007.1, SME2.5_09348.1_G00002.1, SME2.5_07025.1_G00001.1, SME2.5_00121.1_G00014.1, SME2.5_01363.1_G00011.1, SME2.5_00381.1_G00011.1, SME2.5_01379.1_G00003.1, SME2.5_02523.1_G00008.1, SME2.5_00668.1_G00005.1, SME2.5_06988.1_G00003.1

Pathway name: methylerythritol phosphate pathway II

Identifier: PWY-7560
Synonyms: nonmevalonate isopentenyl diphosphate biosynthesis; methylerythritol phosphate degradation; MEP degradation; deoxyxylulose phosphate pathway; DOXP pathway; Rohmer pathway; isopentenyl diphosphate biosynthesis -- mevalonate-independent; nonmevalonate isoprenoid pathway; MEP pathway
Pathway class: Methylerythritol Phosphate Pathways
Linked pathways: pyruvate -> Glycolysis; D-glyceraldehyde 3-phosphate -> Glycolysis; 3-methylbut-3-en-1-yl diphosphate -> geranyl diphosphate biosynthesis -> Polyprenyl Biosynthesis
Evidence in the reference record: computational

Summary (from the reference record of this pathway):
General Background The biosynthesis of isopentenyl diphosphate (IPP) can occur via two distinct routes: the mevalonate pathway I (MVA pathway) and the methylerythritol phosphate pathway I (MEP pathway, this pathway) [PMID 11078528]. In the former, IPP is synthesized from the condensation of three acetyl-CoA molecules; in the MEP pathway IPP is synthesized via the condensation of pyruvate and D-glyceraldehyde 3-phosphate. For many years, the MVA pathway was considered to be the sole source of IPP in all living organisms. However, several inconsistencies led to the discovery of the MEP pathway in bacteria and plants. In plants the MVA pathway is located in the cytosol whilst the MEP pathway is found in plastids. The MEP pathway is present in most eubacteria, unicellular green algae, the chloroplasts of phototrophic organisms and some unicellular eukaryotes related to photosynthetic phyla, such as the Plasmodium parasites [PMID 15473867]. About This Pathway Isopentenyl diphosphate (IPP) and its isomer dimethylallyl diphosphate (DMAPP) are the fundamental units in isoprenoid biosynthesis. Both are produced from D-glyceraldehyde 3-phosphate and pyruvate via this pathway. D-glyceraldehyde-3-phosphate and pyruvate are initially combined to yield 1-deoxy-D-xylulose 5-phosphate (DOXP). DOXP is then rearranged and reduced to generate the pathway's namesake compound, 2-C-methyl-D-erythritol 4-phosphate (MEP). Interestingly, two rather different enzymes, that share no sequence homology, are able to catalyze this reaction - the DXR enzymes, and the DRL (DXR-like) enzymes [PMID 20660776]. In the third reaction MEP is converted into 4-(cytidine 5'-diphospho)-2-C-methyl-D-erythritol, which is subsequently phosphorylated at the 2 position hydroxy group, yielding 2-phospho-4-(cytidine 5'-diphospho)-2-C-methyl-D-erythritol. This product is then converted into 2-C-methyl-D-erythritol-2,4-cyclodiphosphate. Subsequently, it is reduced to generate 1-hydroxy-2-methyl-2-(E)-butenyl 4-diphosphate [PMID 12198182]. This diphosphate compound is converted by a single enzyme into a 5-6:1 ratio of IPP and DMAPP in the final step. In Escherichia coli this ratio is subsequently adjusted to 3:7 by isopentenyl diphosphate isomerase. IPP and DMAPP serve as the basic building blocks of polyisoprenoid biosynthesis. The difference between this pathway variant and the bacterial variant described in methylerythritol phosphate pathway I is the conversion of 1-hydroxy-2-methyl-2-(E)-butenyl 4-diphosphate to 2-C-methyl-D-erythritol-2,4-cyclodiphosphate. In this variant, that enzyme utilizes ferredoxin as the electron donor (EC 1.17.7.1, (E)-4-hydroxy-3-methylbut-2-enyl-diphosphate synthase (ferredoxin)), while in the other variant the enzyme utilizes flavodoxin (EC-1.17.7.b). This pathway, which is not present in humans, is involved in production of phosphate-containing antigens recognized by γ-δ T lymphocytes [PMID 11675382].
